Organism: Homo sapiens

Components:
IL6R (Interleukin-6 receptor subunit alpha, UniProt P08887)
FANCC (Fanconi anemia group C protein, UniProt Q00597)
FAAP100 (Fanconi anemia core complex-associated protein 100, UniProt Q0VG06)
FANCB (Fanconi anemia group B protein, UniProt Q8NB91)
FANCL (E3 ubiquitin-protein ligase FANCL, UniProt Q9NW38)

hu.MAP: huMAP3_15070.1
Evidence: machine learning method evidence used in automatic assertion (ECO:0008004)

Complex: Predicted complex FAAP100-FANCB-FANCC-FANCL and others
Complex Portal accession: CPX-13480